Organism: Coriobacterium glomerans PW2, genome GCF_000195315.1 (Actinomycetota); 7 of 9 orthologous groups of one pathway present.

- FolE, GTP cyclohydrolase I (COG0302; EC 3.5.4.16): CORGL_RS03485 (WP_013708537.1, 186 aa)
  GTP + H2O = 7,8-dihydroneopterin 3'-triphosphate + formate + H(+)
- NIF3, GTP cyclohydrolase II (COG0327; EC 3.5.4.16): CORGL_RS04670 (WP_013708768.1, 268 aa)
  GTP + H2O = 7,8-dihydroneopterin 3'-triphosphate + formate + H(+)
- FolB, Dihydroneopterin aldolase (COG1539; EC 4.1.2.25): CORGL_RS03490 (WP_013708538.1, 162 aa)
  7,8-dihydroneopterin = 6-hydroxymethyl-7,8-dihydropterin + glycolaldehyde
- FolK, 7,8-dihydro-6-hydroxymethylpterin-pyrophosphokinase (COG0801; EC 2.7.6.3): CORGL_RS08855 (WP_013709569.1, 580 aa)
  6-hydroxymethyl-7,8-dihydropterin + ATP = (7,8-dihydropterin-6-yl)methyl diphosphate + AMP + H(+)
- FolP, Dihydropteroate synthase (COG0294; EC 2.5.1.15): CORGL_RS08855 (WP_013709569.1, 580 aa)
  (7,8-dihydropterin-6-yl)methyl diphosphate + 4-aminobenzoate = 7,8-dihydropteroate + diphosphate
- FolC, Folylpolyglutamate synthase/Dihydrofolate synthase (COG0285; EC 6.3.2.12;EC 6.3.2.17): CORGL_RS04140 (WP_013708667.1, 463 aa)
  7,8-dihydropteroate + L-glutamate + ATP = 7,8-dihydrofolate + ADP + phosphate + H(+); (6S)-5,6,7,8-tetrahydrofolyl-(gamma-L-Glu)(n) + L-glutamate + ATP = (6S)-5,6,7,8-tetrahydrofolyl-(gamma-L-Glu)(n+1) + ADP + phosphate + H(+)
- FolA, Dihydrofolate reductase (COG0262; EC 1.5.1.3): CORGL_RS04175 (WP_013708674.1, 198 aa)
  (6S)-5,6,7,8-tetrahydrofolate + NADP(+) = 7,8-dihydrofolate + NADPH + H(+)
Not found in this genome: FolE2 (COG1469), PhoA (COG1785)

Pathway or system: Folate biosynthesis.
